# Protein homeostasis > proteolysis > metallopeptidase activities > FtsH endopeptidase activities > FtsH plastidial protease complexes

Organism: Gossypium hirsutum
Source: MapMan bin assignment (PLAZA 5.0)

Protein homeostasis > proteolysis > metallopeptidase activities > FtsH endopeptidase activities > FtsH plastidial protease complexes > component FtsH1/2/5/6/8 (7):
- Gohir.A01G022900
- Gohir.A01G107100
- Gohir.A05G180400
- Gohir.A05G366700
- Gohir.D01G020900
- Gohir.D01G093500
- Gohir.D04G048400

Protein homeostasis > proteolysis > metallopeptidase activities > FtsH endopeptidase activities > FtsH plastidial protease complexes > component FtsH7/9 (4):
Gohir.A03G049400, Gohir.D05G090800, Gohir.A05G089900, Gohir.D03G117900

Identifier: 19.4.5.8.2
Parent bin: Protein homeostasis > proteolysis > metallopeptidase activities > FtsH endopeptidase activities
Child terms with annotated genes: Protein homeostasis > proteolysis > metallopeptidase activities > FtsH endopeptidase activities > FtsH plastidial protease complexes > component FtsH1/2/5/6/8 (7); Protein homeostasis > proteolysis > metallopeptidase activities > FtsH endopeptidase activities > FtsH plastidial protease complexes > component FtsH7/9 (4)
